A KEGG organism pathway
Organism: Muntiacus reevesi (Reeves' muntjac) (Eukaryotes > Animals > Mammals > Artiodactyla)
Projected from a reference pathway through KEGG orthologs, so not all of it need apply to this organism.

Interactions and regulation (reference wiring, genes placed by orthology):
- ATP inhibits TRPM4 and ABCC8.
- Calcium cation activates CAMK2D group (CAMK2D, CAMK2A, CAMK2G, CAMK2B).
- GCG activates GLP1R.
- GLP1R activates GNAS/136159457 [GNAS].
- GNAS/136159457 [GNAS] activates ADCY1 group (ADCY1, ADCY2, ADCY3, ADCY4, ADCY5, ADCY6, ADCY7, ADCY8, ADCY9).
- ADCY1 group activates 3',5'-Cyclic AMP.
- 3',5'-Cyclic AMP activates PRKACB/PRKACA and RAPGEF4.
- PRKACB/PRKACA activates CREB1 group (CREB1, ATF2, ATF4, CREB3, CREB3L4, CREB3L3, CREB3L2, CREB3L1, CREB5, ATF6B), CACNA1C group (CACNA1C, CACNA1D, CACNA1F, CACNA1S), PDX1 and ITPR3.
- PRKACB/PRKACA inhibits ABCC8.
- PDX1 induces expression of INS.
- CREB1 group induces expression of INS.
- RAPGEF4 activates the complex of RIMS2 + PCLO and RYR2.
- RAPGEF4 inhibits ABCC8.
- The complex of RIMS2 + PCLO activates RAB3A.
- GIP activates GPR119.
- GPR119 activates GNAS/136159457 [GNAS].
- ADCYAP1 activates ADCYAP1R1.
- ADCYAP1R1 activates GNAS/136159457 [GNAS] and GNA11/136148660 [GNAQ].
- GNA11/136148660 [GNAQ] activates PLCB1 group (PLCB1, PLCB4, PLCB3, PLCB2).
- PLCB1 group activates D-myo-Inositol 1,4,5-trisphosphate and Diacylglycerol.
- D-myo-Inositol 1,4,5-trisphosphate activates ITPR3.
- Diacylglycerol activates PRKCA/PRKCB/PRKCG.
- CCK activates CCKAR.
- CCKAR activates GNA11/136148660 [GNAQ].
- Acetylcholine activates CHRM3.
- CHRM3 activates GNA11/136148660 [GNAQ].
- Fatty acid activates FFAR1.
- FFAR1 activates GNA11/136148660 [GNAQ].

Genes:
- FXYD2 (136174036): (RefSeq) sodium/potassium-transporting ATPase subunit gamma isoform X1 [K01538]
- ATP1A1 (136147084): (RefSeq) sodium/potassium-transporting ATPase subunit alpha-1 [K01539; EC 7.2.2.13]
- ATP1A3 (136157507): (RefSeq) sodium/potassium-transporting ATPase subunit alpha-3 [K01539; EC 7.2.2.13]
- 136176907: sodium/potassium-transporting ATPase subunit alpha-2 [K01539; EC 7.2.2.13]
- ATP1A4 (136176912): (RefSeq) sodium/potassium-transporting ATPase subunit alpha-4 [K01539; EC 7.2.2.13]
- ATP1B2 (136149096): sodium/potassium-transporting ATPase subunit beta [K01540]
- ATP1B4 (136154154): sodium/potassium-transporting ATPase subunit beta [K01540]
- ATP1B1 (136168335): sodium/potassium-transporting ATPase subunit beta [K01540]
- ATP1B3 (136173267): sodium/potassium-transporting ATPase subunit beta [K01540]
- PRKCA (136150080): classical protein kinase C alpha type [K02677; EC 2.7.11.13]
- CHRM3 (136159714): muscarinic acetylcholine receptor M3 [K04131]
- CCKAR (136148041): cholecystokinin A receptor [K04194]
- FFAR1 (136161245): free fatty acid receptor 1 [K04325]
- PRKACB (136149744): protein kinase A [K04345; EC 2.7.11.11]
- PRKACA (136155647): protein kinase A [K04345; EC 2.7.11.11]
- RAPGEF4 (136165387): Rap guanine nucleotide exchange factor 4 [K04351]
- ATF4 (136174284): cyclic AMP-dependent transcription factor ATF-4 [K04374]
- ATF2 (136165395): cyclic AMP-dependent transcription factor ATF-2 [K04450]
- CAMK2D (136147825): calcium/calmodulin-dependent protein kinase (CaM kinase) II [K04515; EC 2.7.11.17]
- CAMK2A (136156276): calcium/calmodulin-dependent protein kinase (CaM kinase) II [K04515; EC 2.7.11.17]
- CAMK2G (136159879): calcium/calmodulin-dependent protein kinase (CaM kinase) II [K04515; EC 2.7.11.17]
- CAMK2B (136170272): calcium/calmodulin-dependent protein kinase (CaM kinase) II [K04515; EC 2.7.11.17]
- INS (136169852): insulin [K04526]
- STX1A (136160752): syntaxin 1A [K04560]
- GLP1R (136151425): glucagon-like peptide 1 receptor [K04581]
- ADCYAP1R1 (136170732): pituitary adenylate cyclase-activating polypeptide type I receptor [K04587]
- GNAS (136159455): (RefSeq) guanine nucleotide-binding protein G(s) subunit alpha isoforms XLas isoform X1 [K04632]
- 136159457: neuroendocrine secretory protein 55 [K04632]
- 136148660: guanine nucleotide-binding protein G(q) subunit alpha [K04634]
- GNA11 (136155883): (RefSeq) guanine nucleotide-binding protein subunit alpha-11 [K04635]
- CACNA1C (136173493): voltage-dependent calcium channel L type alpha-1C [K04850]
- CACNA1D (136166740): voltage-dependent calcium channel L type alpha-1D [K04851]
- CACNA1F (136153227): voltage-dependent calcium channel L type alpha-1F [K04853]
- CACNA1S (136168641): voltage-dependent calcium channel L type alpha-1S [K04857]
- KCNMA1 (136159894): potassium large conductance calcium-activated channel subfamily M alpha member 1 [K04936]
- KCNMB1 (136146583): potassium large conductance calcium-activated channel subfamily M beta member 1 [K04937]
- KCNMB2 (136173711): potassium large conductance calcium-activated channel subfamily M beta member 2 [K04938]
- KCNMB3 (136173770): potassium large conductance calcium-activated channel subfamily M beta member 3 [K04939]
- KCNMB4 (136167217): potassium large conductance calcium-activated channel subfamily M beta member 4 [K04941]
- KCNN1 (136165317): potassium intermediate/small conductance calcium-activated channel subfamily N member 1 [K04942]
- KCNN2 (136171843): potassium intermediate/small conductance calcium-activated channel subfamily N member 2 [K04943]
- KCNN3 (136145083): potassium intermediate/small conductance calcium-activated channel subfamily N member 3 [K04944]
- KCNN4 (136158812): potassium intermediate/small conductance calcium-activated channel subfamily N member 4 [K04945]
- ITPR3 (136151886): inositol 1,4,5-triphosphate receptor type 3 [K04960]
- RYR2 (136159722): ryanodine receptor 2 [K04962]
- TRPM4 (136161534): transient receptor potential cation channel subfamily M member 4 [K04979]
- KCNJ11 (136175054): potassium inwardly-rectifying channel subfamily J member 11 [K05004]
- ABCC8 (136174195): ATP-binding cassette subfamily C (CFTR/MRP) member 8 [K05032]
- CCK (136166210): cholecystokinin [K05226]
- GIP (136150141): gastric inhibitory polypeptide [K05258]
- GCG (136163451): glucagon [K05259]
- ADCYAP1 (136167876): pituitary adenylate cyclase-activating polypeptide [K05262]
- PLCB1 (136159066): phosphatidylinositol phospholipase C, beta [K05858; EC 3.1.4.11]
- PLCB4 (136159067): phosphatidylinositol phospholipase C, beta [K05858; EC 3.1.4.11]
- PLCB3 (136169686): phosphatidylinositol phospholipase C, beta [K05858; EC 3.1.4.11]
- PLCB2 (136171707): phosphatidylinositol phospholipase C, beta [K05858; EC 3.1.4.11]
- CREB1 (136164963): cyclic AMP-responsive element-binding protein 1 [K05870]
- SLC2A1 (136153225): MFS transporter, SP family, solute carrier family 2 (facilitated glucose transporter), member 1 [K07299]
- SLC2A2 (136173173): MFS transporter, SP family, solute carrier family 2 (facilitated glucose transporter), member 2 [K07593]
- PDX1 (136144524): insulin promoter factor 1 [K07594]
- RAB3A (136155570): (RefSeq) ras-related protein Rab-3A [K07882]
- ADCY1 (136170758): adenylate cyclase 1 [K08041; EC 4.6.1.1]
- ADCY2 (136146346): adenylate cyclase 2 [K08042; EC 4.6.1.1]
- ADCY3 (136163880): adenylate cyclase 3 [K08043; EC 4.6.1.1]
- ADCY4 (136171924): adenylate cyclase 4 [K08044; EC 4.6.1.1]
- ADCY5 (136173235): adenylate cyclase 5 [K08045; EC 4.6.1.1]
- ADCY6 (136167174): adenylate cyclase 6 [K08046; EC 4.6.1.1]
- ADCY7 (136160968): adenylate cyclase 7 [K08047; EC 4.6.1.1]
- ADCY8 (136144946): adenylate cyclase 8 [K08048; EC 4.6.1.1]
- ADCY9 (136160490): adenylate cyclase 9 [K08049; EC 4.6.1.1]
- GPR119 (136153428): glucose-dependent insulinotropic receptor [K08424]
- CREB5 (136170738): cyclic AMP-responsive element-binding protein 5 [K09047]
- CREB3 (136148690): cyclic AMP-responsive element-binding protein 3 [K09048]
- CREB3L4 (136161469): cyclic AMP-responsive element-binding protein 3 [K09048]
- CREB3L3 (136166842): cyclic AMP-responsive element-binding protein 3 [K09048]
- CREB3L2 (136170685): cyclic AMP-responsive element-binding protein 3 [K09048]
- CREB3L1 (136174151): cyclic AMP-responsive element-binding protein 3 [K09048]
- ATF6B (136151677): cyclic AMP-dependent transcription factor ATF-6 beta [K09049]
- GCK (136170326): glucokinase [K12407; EC 2.7.1.2]
- VAMP2 (136149783): vesicle-associated membrane protein 2 [K13504]
- RIMS2 (136145061): regulating synaptic membrane exocytosis protein 2 [K15297]
- PCLO (136170300): protein piccolo [K16882]
- SNAP25 (136159068): synaptosomal-associated protein 25 [K18211]
- PRKCB (136157384): classical protein kinase C beta type [K19662; EC 2.7.11.13]
- PRKCG (136158932): classical protein kinase C gamma type [K19663; EC 2.7.11.13]

This pathway is Insulin secretion - Muntiacus reevesi (Reeves' muntjac).
KEGG pathway mree04911
Class: Organismal Systems > Endocrine system
